L-valine biosynthesis in Candidatus Pantoea varia

Class: Amino-acid biosynthesis. Proteins placed by automatic annotation (unreviewed entries).

Sub-pathway: L-valine from pyruvate
Step 1 of 4: acetolactate synthase (EC 2.2.1.6). Genes: SAMN05428971_2587 (A0A1I5D4A7), SAMN05428971_2588 (A0A1I5D4H6), SAMN05428971_4187 (A0A1I5HIJ2)
  2 pyruvate + H(+) = (2S)-2-acetolactate + CO2 [RHEA:25249]
Step 2 of 4: ketol-acid reductoisomerase (NADP(+)) (EC 1.1.1.86); ketol-acid reductoisomerase [NAD(P)(+)] (EC 1.1.1.383). Genes: ilvC (SAMN05428971_4181, A0A1I5HI80)
  (2R)-2,3-dihydroxy-3-methylbutanoate + NADP(+) = (2S)-2-acetolactate + NADPH + H(+) [RHEA:22068]
  (2R,3R)-2,3-dihydroxy-3-methylpentanoate + NADP(+) = (S)-2-ethyl-2-hydroxy-3-oxobutanoate + NADPH + H(+) [RHEA:13493]
Step 3 of 4: dihydroxy-acid dehydratase (EC 4.2.1.9). Genes: ilvD (SAMN05428971_4184, A0A1I5HID7)
  (2R,3R)-2,3-dihydroxy-3-methylpentanoate = (S)-3-methyl-2-oxopentanoate + H2O [RHEA:27694]
  (2R)-2,3-dihydroxy-3-methylbutanoate = 3-methyl-2-oxobutanoate + H2O [RHEA:24809]
Step 4 of 4: branched-chain-amino-acid transaminase (EC 2.6.1.42). Genes: ilvE (SAMN05428971_4185, A0A1I5HIF5)
  L-valine + 2-oxoglutarate = 3-methyl-2-oxobutanoate + L-glutamate [RHEA:24813]
  L-leucine + 2-oxoglutarate = 4-methyl-2-oxopentanoate + L-glutamate [RHEA:18321]
  L-isoleucine + 2-oxoglutarate = (S)-3-methyl-2-oxopentanoate + L-glutamate [RHEA:24801]
